AGORA2 Slackia exigua ATCC 700122: Citric acid cycle
Organism: Slackia exigua ATCC 700122
11 reactions and 29 genes.

reaction | equation | compartment | EC | gene rule | PMID
ACONTa: aconitase (half-reaction A, Citrate hydro-lyase) | Citrate <=> cis-Aconitate + Water | cytosol | 4.2.1.3 | unknown gene and g.2778.peg.1165 | -
ACONTb: aconitase (half-reaction B, Isocitrate hydro-lyase) | cis-Aconitate + Water <=> Isocitrate | cytosol | 4.2.1.3 | g.2778.peg.1165 and unknown gene | -
ICDHy: Isocitrate Dehydrogenase (NADP) | Isocitrate + Nicotinamide adenine dinucleotide phosphate => 2-Oxoglutarate + Carbon dioxide + Nicotinamide adenine dinucleotide phosphate - reduced | cytosol | 1.1.1.42 | 649764.3.1441_7.peg | -
OAASr: Oxaloacetate synthase, reversible | Citrate + Coenzyme A + proton <=> Acetyl-CoA + Water + Oxaloacetate | cytosol | 2.3.3.1, 2.3.3.3, 4.1.3.7 | 649764.3.1064.peg | -
OAACLi: ITP oxaloacetate carboxy lyase adding ITP phosphoenolpyruvate forming, irreversible | ITP(3-) + Oxaloacetate => Carbon dioxide + IDP(3-) + Phosphoenolpyruvate | cytosol | - | g.2778.peg.623 or g.2778.peg.900 | -
SUCD4: succinate dehyrdogenase | Flavin adenine dinucleotide reduced + Ubiquinone-8 <=> Flavin adenine dinucleotide oxidized + Ubiquinol-8 | cytosol | 1.3.99.1 | unknown gene and g.2778.peg.176 | -
FRD7: fumarate reductase | Fumarate + Ubiquinol-8 => Ubiquinone-8 + Succinate | cytosol | 1.3.99.1 | - | -
SUCD1: succinate dehydrogenase | Flavin adenine dinucleotide oxidized + Succinate <=> Flavin adenine dinucleotide reduced + Fumarate | cytosol | 1.3.5.2 | (unknown gene and g.2778.peg.176 and unknown gene) or (g.2778.peg.1670 or g.2778.peg.366 or g.2778.peg.884 or g.2778.peg.1456 or g.2778.peg.1540 or g.2778.peg.733 or g.2778.peg.1591 or g.2778.peg.562 or g.2778.peg.256 or g.2778.peg.1553 or g.2778.peg.290 or g.2778.peg.361 or g.2778.peg.494 or g.2778.peg.643 or g.2778.peg.77 or g.2778.peg.179 or g.2778.peg.780 or g.2778.peg.173) | -
FUM: Fumarase | Fumarate + Water <=> L-malate | cytosol | 4.2.1.2 | 649764.3.1268_36.peg or 649764.3.1739.peg or 649764.3.1740.peg | -
SUCDi: succinate dehydrogenase (irreversible) | Ubiquinone-8 + Succinate => Fumarate + Ubiquinol-8 | cytosol | 1.3.5.2 | 649764.3.1110_28.peg or 649764.3.1111_27.peg | -
SUCDimq: succinate dehydrogenase (irreversible) (menaquinone8) | Menaquinone 8 + Succinate => Fumarate + Menaquinol 8 | cytosol | - | 649764.3.1110_28.peg or 649764.3.1111_27.peg | -